Organism: Faecalibacter macacae. Proteins placed by automatic annotation (unreviewed entries).

Sub-pathway: IMP from hypoxanthine
Step 1 of 1: hypoxanthine phosphoribosyltransferase (EC 2.4.2.8). Genes: hpt (EAH69_03610, A0A3L9MGK4)
  GMP + diphosphate = guanine + 5-phospho-alpha-D-ribose 1-diphosphate [RHEA:25424]
  IMP + diphosphate = hypoxanthine + 5-phospho-alpha-D-ribose 1-diphosphate [RHEA:17973]

Pathway: IMP biosynthesis via salvage pathway (purine metabolism) in Faecalibacter macacae.
